# RNA processing > RNA homeostasis > Exosome complex > associated co-factor activities > Nuclear Exosome Targeting (NEXT) activation complex > component ZCCHC8

Organism: Cucumis sativus
Source: MapMan bin assignment (MapMan store resource 536)

Genes assigned to this bin (1):
- csav3_5g039050

Identifier: 16.4.2.2.3.3
Parent bin: RNA processing > RNA homeostasis > Exosome complex > associated co-factor activities > Nuclear Exosome Targeting (NEXT) activation complex
